Regulon: Glyma.10G273000 targets
Species: Glycine max
Database: PlantRegMap
Method: promoter scan with the factor's binding motif, no further support

Genes with the motif in their promoter (508):
Glyma.01G000400, Glyma.01G003100, Glyma.01G011500, Glyma.01G011600, Glyma.01G042500, Glyma.01G042600, Glyma.01G068900, Glyma.01G092200, Glyma.01G092300, Glyma.01G102600, Glyma.01G104700, Glyma.01G106900, Glyma.01G133700, Glyma.01G147000, Glyma.01G148400, Glyma.01G164400, Glyma.01G167900, Glyma.01G206500, Glyma.01G207000, Glyma.01G214200, Glyma.01G222200, Glyma.01G230800, Glyma.01G237100, Glyma.01G237200, Glyma.01G237700,
Glyma.02G012400, Glyma.02G013600, Glyma.02G017500, Glyma.02G047000, Glyma.02G048500, Glyma.02G055400, Glyma.02G090000, Glyma.02G091200, Glyma.02G097000, Glyma.02G113400, Glyma.02G119500, Glyma.02G129900, Glyma.02G131300, Glyma.02G149300, Glyma.02G175800, Glyma.02G184000, Glyma.02G187600, Glyma.02G200300, Glyma.02G209300, Glyma.02G219700, Glyma.02G223500, Glyma.02G227300, Glyma.02G229500, Glyma.02G250000, Glyma.02G261500,
Glyma.02G266400, Glyma.02G266800, Glyma.02G270700, Glyma.02G274700, Glyma.02G286400, Glyma.02G287400, Glyma.02G307400, Glyma.03G004700, Glyma.03G030100, Glyma.03G032600, Glyma.03G042600, Glyma.03G053800, Glyma.03G055600, Glyma.03G066000, Glyma.03G078100, Glyma.03G084300, Glyma.03G092700, Glyma.03G096600, Glyma.03G129300, Glyma.03G144500, Glyma.03G146500, Glyma.03G148100, Glyma.03G164900, Glyma.03G169600, Glyma.03G171100,
Glyma.03G180000, Glyma.03G183700, Glyma.03G189500, Glyma.03G194500, Glyma.03G197900, Glyma.03G226900, Glyma.03G228000, Glyma.03G247200, Glyma.03G262600, Glyma.04G044400, Glyma.04G059800, Glyma.04G067800, Glyma.04G080400, Glyma.04G097700, Glyma.04G109900, Glyma.04G125000, Glyma.04G127200, Glyma.04G130600, Glyma.04G148700, Glyma.04G161500, Glyma.04G172000, Glyma.04G172100, Glyma.04G175700, Glyma.04G177000, Glyma.04G189400,
Glyma.04G198300, Glyma.04G202200, Glyma.04G217500, Glyma.04G232400, Glyma.04G235800, Glyma.04G243000, Glyma.04G250400, Glyma.05G003600, Glyma.05G003700, Glyma.05G016700, Glyma.05G026000, Glyma.05G027700, Glyma.05G029300, Glyma.05G048400, Glyma.05G058400, Glyma.05G059700, Glyma.05G066600, Glyma.05G073900, Glyma.05G082800, Glyma.05G083100, Glyma.05G110000, Glyma.05G114200, Glyma.05G119000, Glyma.05G131600, Glyma.05G144700,
Glyma.05G181300, Glyma.05G181400, Glyma.05G190200, Glyma.05G190500, Glyma.05G199000, Glyma.05G218900, Glyma.05G224200, Glyma.05G237800, Glyma.05G243200, Glyma.05G244900, Glyma.06G009500, Glyma.06G017100, Glyma.06G017500, Glyma.06G019000, Glyma.06G020600, Glyma.06G024300, Glyma.06G027200, Glyma.06G066100, Glyma.06G072300, Glyma.06G073100, Glyma.06G114000, Glyma.06G117500, Glyma.06G118600, Glyma.06G124600, Glyma.06G136500,
Glyma.06G136900, Glyma.06G148900, Glyma.06G179300, Glyma.06G204100, Glyma.06G216100, Glyma.06G247900, Glyma.06G268200, Glyma.06G286800, Glyma.06G294000, Glyma.06G316600, Glyma.06G324000, Glyma.07G001100, Glyma.07G006900, Glyma.07G081500, Glyma.07G123000, Glyma.07G126700, Glyma.07G150000, Glyma.07G158800, Glyma.07G163400, Glyma.07G174500, Glyma.07G178100, Glyma.07G197200, Glyma.07G198600, Glyma.07G208300, Glyma.07G226000,
Glyma.07G238000, Glyma.07G239600, Glyma.07G246000, Glyma.07G248900, Glyma.08G007900, Glyma.08G008000, Glyma.08G014200, Glyma.08G014300, Glyma.08G024300, Glyma.08G033700, Glyma.08G039200, Glyma.08G062500, Glyma.08G066200, Glyma.08G078300, Glyma.08G101100, Glyma.08G118800, Glyma.08G136800, Glyma.08G137200, Glyma.08G151400, Glyma.08G174800, Glyma.08G175300, Glyma.08G195500, Glyma.08G208100, Glyma.08G222800, Glyma.08G225700,
Glyma.08G241200, Glyma.08G266900, Glyma.08G287300, Glyma.08G289900, Glyma.08G296300, Glyma.08G299300, Glyma.08G302200, Glyma.08G309100, Glyma.08G313900, Glyma.08G318400, Glyma.08G321100, Glyma.08G330100, Glyma.08G335700, Glyma.08G348800, Glyma.08G358800, Glyma.09G003000, Glyma.09G004900, Glyma.09G035600, Glyma.09G040300, Glyma.09G043700, Glyma.09G049400, Glyma.09G054400, Glyma.09G056800, Glyma.09G059400, Glyma.09G065000,
Glyma.09G077300, Glyma.09G087200, Glyma.09G092900, Glyma.09G119300, Glyma.09G121200, Glyma.09G121400, Glyma.09G137100, Glyma.09G140400, Glyma.09G142800, Glyma.09G143200, Glyma.09G162600, Glyma.09G162700, Glyma.09G162800, Glyma.09G174700, Glyma.09G181400, Glyma.09G181700, Glyma.09G182200, Glyma.09G209500, Glyma.09G226900, Glyma.09G228500, Glyma.09G237500, Glyma.09G238800, Glyma.09G242200, Glyma.09G270800, Glyma.09G276200,
Glyma.09G286000, Glyma.10G008600, Glyma.10G017900, Glyma.10G022600, Glyma.10G049200, Glyma.10G065000, Glyma.10G068800, Glyma.10G089900, Glyma.10G102700, Glyma.10G110300, Glyma.10G121900, Glyma.10G127300, Glyma.10G136100, Glyma.10G137200, Glyma.10G140200, Glyma.10G152600, Glyma.10G156500, Glyma.10G168800, Glyma.10G172300, Glyma.10G179300, Glyma.10G196500, Glyma.10G221900, Glyma.10G224800, Glyma.10G243800, Glyma.10G247800,
Glyma.10G252600, Glyma.10G281600, Glyma.10G292200, Glyma.10G293400, Glyma.11G000700, Glyma.11G021100, Glyma.11G027700, Glyma.11G033200, Glyma.11G033300, Glyma.11G045500, Glyma.11G054700, Glyma.11G065600, Glyma.11G078600, Glyma.11G083000, Glyma.11G087800, Glyma.11G091600, Glyma.11G119800, Glyma.11G139600, Glyma.11G148700, Glyma.11G156500, Glyma.11G157900, Glyma.11G175000, Glyma.11G198900, Glyma.11G232400, Glyma.11G246800,
Glyma.12G002000, Glyma.12G017800, Glyma.12G040500, Glyma.12G059000, Glyma.12G059200, Glyma.12G061400, Glyma.12G078800, Glyma.12G106000, Glyma.12G122200, Glyma.12G144400, Glyma.12G183200, Glyma.12G226700, Glyma.13G011000, Glyma.13G024800, Glyma.13G026800, Glyma.13G054600, Glyma.13G077600, Glyma.13G090300, Glyma.13G092000, Glyma.13G093100, Glyma.13G095400, Glyma.13G101200, Glyma.13G138200, Glyma.13G150700, Glyma.13G169500,
Glyma.13G175000, Glyma.13G178000, Glyma.13G179000, Glyma.13G185300, Glyma.13G195700, Glyma.13G216000, Glyma.13G217300, Glyma.13G222000, Glyma.13G253500, Glyma.13G255800, Glyma.13G263200, Glyma.13G269700, Glyma.13G277800, Glyma.13G297700, Glyma.13G305800, Glyma.13G316800, Glyma.13G317800, Glyma.13G325700, Glyma.13G328900, Glyma.13G331000, Glyma.13G344600, Glyma.14G002200, Glyma.14G003200, Glyma.14G023400, Glyma.14G023500,
Glyma.14G029000, Glyma.14G053200, Glyma.14G055300, Glyma.14G061400, Glyma.14G067700, Glyma.14G073300, Glyma.14G073900, Glyma.14G077900, Glyma.14G088700, Glyma.14G101200, Glyma.14G105800, Glyma.14G106100, Glyma.14G135800, Glyma.14G148700, Glyma.14G158600, Glyma.14G189700, Glyma.14G206400, Glyma.14G214100, Glyma.14G214400, Glyma.14G221900, Glyma.15G005500, Glyma.15G016100, Glyma.15G041200, Glyma.15G066300, Glyma.15G087800,
Glyma.15G101900, Glyma.15G109400, Glyma.15G129400, Glyma.15G140300, Glyma.15G145000, Glyma.15G162100, Glyma.15G164200, Glyma.15G187600, Glyma.15G187800, Glyma.15G191100, Glyma.15G196600, Glyma.15G196800, Glyma.15G201000, Glyma.15G220400, Glyma.15G266000, Glyma.16G019200, Glyma.16G025700, Glyma.16G047700, Glyma.16G048800, Glyma.16G050400, Glyma.16G057000, Glyma.16G061200, Glyma.16G099200, Glyma.16G100100, Glyma.16G118900,
Glyma.16G120300, Glyma.16G128700, Glyma.16G145900, Glyma.16G164300, Glyma.16G168400, Glyma.16G195400, Glyma.16G208800, Glyma.16G212000, Glyma.16G217200, Glyma.17G013100, Glyma.17G021100, Glyma.17G064800, Glyma.17G065100, Glyma.17G067300, Glyma.17G070600, Glyma.17G088500, Glyma.17G089200, Glyma.17G099900, Glyma.17G119500, Glyma.17G134400, Glyma.17G147500, Glyma.17G171900, Glyma.17G184500, Glyma.17G196200, Glyma.17G215600,
Glyma.17G226000, Glyma.18G002300, Glyma.18G003600, Glyma.18G015700, Glyma.18G020900, Glyma.18G024100, Glyma.18G069100, Glyma.18G076800, Glyma.18G086500, Glyma.18G097400, Glyma.18G098300, Glyma.18G100400, Glyma.18G109900, Glyma.18G138800, Glyma.18G150500, Glyma.18G153400, Glyma.18G159500, Glyma.18G160000, Glyma.18G216200, Glyma.18G225000, Glyma.18G227800, Glyma.18G229200, Glyma.18G251100, Glyma.18G265600, Glyma.18G267100,
Glyma.18G279600, Glyma.18G290600, Glyma.18G300500, Glyma.18G300700, Glyma.19G000100, Glyma.19G032600, Glyma.19G045500, Glyma.19G054300, Glyma.19G055600, Glyma.19G072000, Glyma.19G088300, Glyma.19G104600, Glyma.19G113100, Glyma.19G115300, Glyma.19G117700, Glyma.19G121200, Glyma.19G139800, Glyma.19G145100, Glyma.19G149900, Glyma.19G172200, Glyma.19G188000, Glyma.19G195800, Glyma.19G201800, Glyma.19G214800, Glyma.19G215300,
Glyma.19G225200, Glyma.19G253900, Glyma.20G021000, Glyma.20G023100, Glyma.20G025300, Glyma.20G039500, Glyma.20G045100, Glyma.20G046500, Glyma.20G048400, Glyma.20G052800, Glyma.20G057700, Glyma.20G085000, Glyma.20G087300, Glyma.20G096200, Glyma.20G097800, Glyma.20G115700, Glyma.20G129000, Glyma.20G132900, Glyma.20G150500, Glyma.20G157400, Glyma.20G165900, Glyma.20G166200, Glyma.20G191500, Glyma.20G191900, Glyma.20G193700,
Glyma.20G230000, Glyma.20G237500, Glyma.20G237900, Glyma.20G241500, Glyma.20G243400, Glyma.U001700, Glyma.U008200, Glyma.U020900
